L-arabinan degradation in Phaeomoniella chlamydospora

Class: Glycan metabolism. Proteins placed by automatic annotation (unreviewed entries).

Other members. Genes: UCRPC4_g05654 (A0A0G2E4U1), UCRPC4_g04796 (A0A0G2E8X9), UCRPC4_g01788 (A0A0G2ETK1), UCRPC4_g02916 (A0A0G2GIU3)
